Pathway: Oxidative phosphorylation - Rickettsia parkeri
KEGG pathway rpp00190
Organism: Rickettsia parkeri (Prokaryotes > Bacteria > Alphaproteobacteria > Rickettsia)
The steps and any description are KEGG's general ones. This genome's genes are matched to them by orthology.
Class: Metabolism > Energy metabolism

[Reactions]
- Succinate + Quinone => Fumarate + Hydroquinone. Quinone + Succinate <=> Hydroquinone + Fumarate (R02164, EC 1.3.5.1). Catalysed by succinate dehydrogenase flavoprotein subunit: sdhA (MC1_00960); succinate dehydrogenase iron-sulfur subunit: sdhB (MC1_00430); succinate dehydrogenase cytochrome b subunit: MC1_00945; succinate dehydrogenase membrane anchor subunit: MC1_00955.
- Ubiquinone + NADH + H+ => Ubiquinol + NAD+. Ubiquinone + NADH + H+ + 4 H+ <=> Ubiquinol + NAD+ + 4 H+ (R11945, EC 7.1.1.2). Catalysed by NADH-quinone oxidoreductase subunit A: MC1_02745; NADH-quinone oxidoreductase subunit B: MC1_02740; NADH-quinone oxidoreductase subunit C: MC1_02735; NADH-quinone oxidoreductase subunit D: MC1_02730; NADH-quinone oxidoreductase subunit E: MC1_02720; NADH-quinone oxidoreductase subunit F: MC1_00880; NADH-quinone oxidoreductase subunit G: MC1_06790; NADH-quinone oxidoreductase subunit H: MC1_06785; NADH-quinone oxidoreductase subunit I: MC1_06780; NADH-quinone oxidoreductase subunit J: MC1_06755; NADH-quinone oxidoreductase subunit K: MC1_06760; NADH-quinone oxidoreductase subunit L: MC1_06765; NADH-quinone oxidoreductase subunit M: MC1_06770; NADH-quinone oxidoreductase subunit N: MC1_04475.

[Other genes on the map]
- MC1_01995: Ubiquinol-cytochrome c reductase iron-sulfur subunit [K00411; EC 7.1.1.8]
- MC1_02000: cytochrome b [K00412]
- MC1_02010: cytochrome c1, heme protein precursor [K00413]
- MC1_02645: protoheme IX farnesyltransferase [K02257; EC 2.5.1.141]
- MC1_01360: cytochrome c oxidase subunit III [K02276; EC 7.1.1.9]
- MC1_03115: cytochrome c oxidase polypeptide I [K02274; EC 7.1.1.9]
- MC1_03125: cytochrome c oxidase polypeptide II [K02275; EC 7.1.1.9]
- MC1_02295: cytochrome C oxidase assembly protein [K02258]
- MC1_01915: cytochrome c oxidase assembly protein [K02259; EC 1.17.99.9]
- MC1_01625: cytochrome d ubiquinol oxidase subunit I [K00425; EC 7.1.1.7]
- MC1_01630: cytochrome d ubiquinol oxidase subunit II [K00426; EC 7.1.1.7]
- MC1_01890: cytochrome c [K08738]
- MC1_06820: F0F1 ATP synthase subunit alpha [K02111; EC 7.1.2.2, 7.2.2.1]
- MC1_06810: F0F1 ATP synthase subunit beta [K02112; EC 7.1.2.2, 7.2.2.1]
- MC1_06815: F0F1 ATP synthase subunit gamma [K02115]
- MC1_06825: F0F1 ATP synthase subunit delta [K02113]
- atpC (MC1_06805): F0F1 ATP synthase subunit epsilon [K02114]
- MC1_00195: F0F1 ATP synthase subunit A [K02108]
- MC1_00175: F0F1 ATP synthase subunit B [K02109]
- MC1_00180: F0F1 ATP synthase subunit B' [K02109]
- MC1_00185: F0F1 ATP synthase subunit C [K02110]
- MC1_05030: inorganic pyrophosphatase [K01507; EC 3.6.1.1]

[Modules complete in this genome]
- NADH:quinone oxidoreductase, prokaryotes (M00144)
- Succinate dehydrogenase, prokaryotes (M00149)
- Cytochrome bc1 complex respiratory unit (M00151)
- Cytochrome c oxidase, prokaryotes (M00155)
- F-type ATPase, prokaryotes and chloroplasts (M00157)
